CTP biosynthesis via de novo pathway in Torulaspora delbrueckii

Class: Pyrimidine metabolism. Proteins placed by automatic annotation (unreviewed entries).

Sub-pathway: CTP from UDP
Step 2 of 2: CTP synthase (glutamine hydrolyzing) (EC 6.3.4.2). Genes: TDEL0C03390 (TDEL_0C03390, G8ZRT6)
  UTP + L-glutamine + ATP + H2O = CTP + L-glutamate + ADP + phosphate + 2 H(+) [RHEA:26426]
